Pathway: Homologous recombination - Martelella mediterranea
KEGG pathway mmed03440
Organism: Martelella mediterranea (Prokaryotes > Bacteria > Alphaproteobacteria > Martelella)
The steps and any description are KEGG's general ones. This genome's genes are matched to them by orthology.
Class: Genetic Information Processing > Replication and repair

Homologous recombination (HR) is essential for the accurate repair of DNA double-strand breaks (DSBs), potentially lethal lesions. HR takes place in the late S-G2 phase of the cell cycle and involves the generation of a single-stranded region of DNA, followed by strand invasion, formation of a Holliday junction, DNA synthesis using the intact strand as a template, branch migration and resolution. It is investigated that RecA/Rad51 family proteins play a central role. The breast cancer susceptibility protein Brca2 and the RecQ helicase BLM (Bloom syndrome mutated) are tumor suppressors that maintain genome integrity, at least in part, through HR.

[Genes]
recJ (Mame_03089): Single-stranded-DNA-specific exonuclease RecJ [K07462; EC 3.1.-.-]
ssb_1 (Mame_02981): Helix-destabilizing protein [K03111]
ssb_2 (Mame_04887): Helix-destabilizing protein [K03111]
recF (Mame_01357): DNA replication and repair protein RecF [K03629]
recO (Mame_03069): Recombination protein O [K03584]
recR (Mame_01479): Recombination protein RecR [K06187]
recA (Mame_03206): Recombinase A [K03553]
polA (Mame_00256): DNA polymerase I [K02335; EC 2.7.7.7]
ruvA (Mame_03653): Holliday junction ATP-dependent DNA helicase RuvA [K03550]
ruvB (Mame_03656): Holliday junction ATP-dependent DNA helicase RuvB [K03551; EC 5.6.2.4]
ruvC (Mame_03652): Crossover junction endodeoxyribonuclease RuvC [K01159; EC 3.1.21.10]
recG (Mame_02994): ATP-dependent DNA helicase RecG [K03655; EC 5.6.2.4]
dnaE1 (Mame_02686): DNA polymerase III subunit alpha [K02337; EC 2.7.7.7]
dnaN (Mame_01465): DNA polymerase III subunit beta [K02338; EC 2.7.7.7]
dnaX_1 (Mame_01482): DNA polymerase III subunit tau [K02343; EC 2.7.7.7]
Mame_00742: DNA polymerase III subunit delta [K02340; EC 2.7.7.7]
dnaX_2 (Mame_02924): DNA polymerase III subunit tau [K02341; EC 2.7.7.7]
dnaQ (Mame_00755): DNA polymerase III subunit epsilon [K02342; EC 2.7.7.7]
Mame_03060: DNA polymerase III subunit chi [K02339; EC 2.7.7.7]
priA (Mame_01927): Primosomal protein N' [K04066; EC 5.6.2.4]
